Lipid IV(A) biosynthesis in Sphingobacterium paramultivorum

Class: Glycolipid biosynthesis. Proteins placed by automatic annotation (unreviewed entries).

Sub-pathway: lipid IV(A) from (3R)-3-hydroxytetradecanoyl-[acyl-carrier-protein] and UDP-N-acetyl-alpha-D-glucosamine
Step 2 of 6: UDP-3-O-acyl-N-acetylglucosamine deacetylase (EC 3.5.1.108); 3-hydroxyacyl-[acyl-carrier-protein] dehydratase (EC 4.2.1.59). Genes: fabZ (HS960_18940, A0A7G5E6I0)
  a UDP-3-O-[(3R)-3-hydroxyacyl]-N-acetyl-alpha-D-glucosamine + H2O = a UDP-3-O-[(3R)-3-hydroxyacyl]-alpha-D-glucosamine + acetate [RHEA:67816]
  a (3R)-hydroxyacyl-[ACP] = a (2E)-enoyl-[ACP] + H2O [RHEA:13097]
Step 6 of 6: tetraacyldisaccharide 4'-kinase (EC 2.7.1.130). Genes: lpxK (HS960_20620, A0A7G5E7D8)
  a lipid A disaccharide + ATP = a lipid IVA + ADP + H(+) [RHEA:67840]
